Organism: Erwinia billingiae Eb661. Proteins placed by automatic annotation (unreviewed entries).

Sub-pathway: phosphatidylethanolamine from CDP-diacylglycerol
Step 2 of 2: phosphatidylserine decarboxylase (EC 4.1.1.65). Genes: psd (EbC_04430, D8MM90)
  a 1,2-diacyl-sn-glycero-3-phospho-L-serine + H(+) = a 1,2-diacyl-sn-glycero-3-phosphoethanolamine + CO2 [RHEA:20828]

Pathway: phosphatidylethanolamine biosynthesis (phospholipid metabolism) in Erwinia billingiae Eb661.
